Streptomycin biosynthesis - Corynebacterium efficiens
KEGG pathway cef00521
Organism: Corynebacterium efficiens (Prokaryotes > Bacteria > Actinomycetota > Corynebacterium)
Projected from a reference pathway through KEGG orthologs, so not all of it need apply to this organism.
Class: Metabolism > Biosynthesis of other secondary metabolites

dTDP-L-Rha biosynthesis, Glc-1P => dTDP-L-Rha (module M00793, complete in this genome):
Step 1: D-Glucose 1-phosphate => dTDP-glucose. dTTP + D-Glucose 1-phosphate <=> Diphosphate + dTDP-glucose (R02328, EC 2.7.7.24). Catalysed by glucose-1-phosphate thymidylyltransferase: CE0342.
Step 2: dTDP-glucose => dTDP-4-oxo-6-deoxy-D-glucose. dTDP-glucose <=> dTDP-4-oxo-6-deoxy-D-glucose + H2O (R06513, EC 4.2.1.46). Catalysed by dTDP-glucose 4,6-dehydratase: CE0344.
Step 3: dTDP-4-oxo-6-deoxy-D-glucose <=> dTDP-4-dehydro-beta-L-rhamnose (R06514, EC 5.1.3.13). Catalysed by dTDP-4-dehydrorhamnose 3,5-epimerase/reductase: CE0343.
Step 4: dTDP-4-dehydro-beta-L-rhamnose => dTDP-L-rhamnose. dTDP-L-rhamnose + NADP+ <=> dTDP-4-dehydro-beta-L-rhamnose + NADPH + H+ (R02777, EC 1.1.1.133). Catalysed by dTDP-4-dehydrorhamnose 3,5-epimerase/reductase: CE0343.

Further reactions:
- D-Glucose 1-phosphate <=> D-Glucose 6-phosphate (R08639, EC 5.4.2.2). Catalysed by phosphoglucomutase: CE2433.
- D-Glucose 6-phosphate <=> 1D-myo-Inositol 3-phosphate (R07324, EC 5.5.1.4). Catalysed by myo-inositol-1-phosphate synthase: CE2831.
- 1D-myo-Inositol 3-phosphate => myo-Inositol. 1D-myo-Inositol 3-phosphate + H2O <=> myo-Inositol + Orthophosphate (R01187, EC 3.1.3.25). Catalysed by myo-inositol-1(or 4)-monophosphatase: CE1802, impA (CE1995).
- D-Glucose => D-Glucose 6-phosphate. ATP + D-Glucose <=> ADP + D-Glucose 6-phosphate (R00299, EC 2.7.1.2). Catalysed by glucokinase: glk (CE2078).

Modules complete in this genome:
- dTDP-L-Rha biosynthesis, Glc-1P => dTDP-L-Rha (M00793)
